Organism: Phyllostachys edulis
Source: MapMan bin assignment (PLAZA 5.0)

Component FtsZ2 (4):
PH02Gene05388, PH02Gene06185, PH02Gene15486, PH02Gene16866

MapMan bin: Cell cycle organisation > organelle division > plastid division > FtsZ prokaryotic-tubulin filaments
Identifier: 13.6.1.1
Parent bin: Cell cycle organisation > organelle division > plastid division
Child terms with annotated genes: Cell cycle organisation > organelle division > plastid division > FtsZ prokaryotic-tubulin filaments > component FtsZ2 (4)
